Pyrimidine metabolism in Methanosarcina acetivorans C2A
Subsystem of KBase model GCF_000007345.1, a genome-scale metabolic model of Methanosarcina acetivorans C2A. It holds 28 reactions and 22 genes.
The model file names no subsystems; reactions are grouped by the subsystem or pathway that their identifiers have in BiGG, VMH, KEGG or MetaCyc, so a group may be only a fragment of its pathway.

reaction | equation | compartment | EC | gene rule | PMID
ATP:CMP phosphotransferase | ATP + CMP + H+ ⇌ ADP + CDP | cytosol | 2.7.4.14, 2.7.4.25 | cmk [MA_RS05750] | -
ATP:CDP phosphotransferase | ATP + CDP ⇌ ADP + CTP | cytosol | 2.7.4.6 | ndk [MA_RS07915] | -
2'-Deoxyuridine 5'-triphosphate:oxydized-thioredoxin 2'-oxidoreductase | CTP + trdrd → H2O + dCTP + trdox | cytosol | 1.17.4.2 | nrdD [MA_RS00370] | -
ATP:dCDP phosphotransferase | ATP + dCDP ⇌ ADP + dCTP | cytosol | 2.7.4.6 | ndk [MA_RS07915] | -
NADPH:oxidized-thioredoxin oxidoreductase | NADPH + H+ + trdox ⇌ NADP + trdrd | cytosol | 1.6.4.5, 1.8.1.9 | trxB [MA_RS07105] | -
2'-Deoxyuridine 5'-triphosphate:oxydized-thioredoxin 2'-oxidoreductase | UTP + trdrd → H2O + dUTP + trdox | cytosol | 1.17.4.2 | nrdD [MA_RS00370] | -
ATP:dUDP phosphotransferase | ATP + dUDP ⇌ ADP + dUTP | cytosol | 2.7.4.6 | ndk [MA_RS07915] | -
dUTP nucleotidohydrolase | H2O + dUTP → PPi + 2 H+ + dUMP | cytosol | 3.6.1.19, 3.6.1.23 | MA_RS02305 | -
2'-Deoxyuridine 5'-monophosphate phosphohydrolase | H2O + dUMP → Phosphate + Deoxyuridine | cytosol | 3.1.3.5 | surE [MA_RS00550] | -
5,10-Methylenetetrahydrofolate:dUMP C-methyltransferase | 5-10-Methylenetetrahydrofolate + dUMP → dTMP + Dihydrofolate | cytosol | 2.1.1.45 | MA_RS23685 and MA_RS09490 | -
ATP:dTMP phosphotransferase | ATP + H+ + dTMP ⇌ ADP + dTDP | cytosol | 2.7.4.12, 2.7.4.13, 2.7.4.9 | tmk [MA_RS23165] | -
ATP:dTDP phosphotransferase | ATP + dTDP ⇌ ADP + TTP | cytosol | 2.7.4.6 | ndk [MA_RS07915] | -
UTP:ammonia ligase(ADP-forming) | ATP + NH3 + UTP ⇌ ADP + Phosphate + CTP + 2 H+ | cytosol | 6.3.4.2 | pyrG [MA_RS17110] | -
ATP:dCMP phosphotransferase | ATP + H+ + dCMP ⇌ ADP + dCDP | cytosol | 2.7.4.14, 2.7.4.25 | cmk [MA_RS05750] | -
Cytosine aminohydrolase | H2O + H+ + Cytosine → NH3 + Uracil | cytosol | 3.5.4.1 | MA_RS12135 | -
uracil hydro-lyase (adding D-ribose 5-phosphate;pseudouridine-5'-phosphate-forming) | Uracil + ribose-5-phosphate → H2O + Pseudouridine 5'-phosphate | cytosol | 3.2.-.-, 4.2.1.70 | truA [MA_RS01115] | -
dCMP aminohydrolase | H2O + H+ + dCMP → NH3 + dUMP | cytosol | 3.5.4.12 | MA_RS00715 and MA_RS00720 | -
Orotidine-5'-phosphate:diphosphate phospho-alpha-D-ribosyl-transferase | PRPP + Orotate → PPi + H+ + Orotidylic acid | cytosol | 2.4.2.10 | pyrE [MA_RS17275] | -
orotidine-5'-phosphate carboxy-lyase (UMP-forming) | H+ + Orotidylic acid → CO2 + UMP | cytosol | 4.1.1.23 | pyrF [MA_RS05045] | -
ATP:UMP phosphotransferase | ATP + H+ + UMP → ADP + UDP | cytosol | 2.7.4.14, 2.7.4.22, 2.7.4.4 | - | -
(S)-Dihydroorotate amidohydrolase | H2O + S-Dihydroorotate ⇌ H+ + N-Carbamoyl-L-aspartate | cytosol | 3.5.2.3 | MA_RS04645 | -
ITP:cytidine 5'-phosphotransferase | ITP + Cytidine ⇌ CMP + H+ + IDP | cytosol | 2.7.1.48 | cmk [MA_RS05750] | -
5-Methylcytosine aminohydrolase | H2O + H+ + 5-Methylcytosine → NH3 + Thymine | cytosol | 3.5.4.1 | MA_RS12135 | -
P1,P4-bis(5'-uridyl)-tetraphosphate uridylohydrolase | H2O + UppppU → UTP + H+ + UMP | cytosol | 3.6.1.17 | MA_RS04230 | -
UTP:L-glutamine amido-ligase (ADP-forming) | H2O + ATP + L-Glutamine + UTP → ADP + Phosphate + L-Glutamate + CTP + 2 H+ | cytosol | 6.3.4.2 | pyrG [MA_RS17110] | -
ATP:UDP phosphotransferase | ATP + UDP ⇌ ADP + UTP | cytosol | 2.7.4.6 | ndk [MA_RS07915] | -
hydrogen-carbonate:L-glutamine amido-ligase (ADP-forming, carbamate-phosphorylating) | H2O + 2 ATP + L-Glutamine + H2CO3 → 2 ADP + Phosphate + L-Glutamate + 2 H+ + Carbamoylphosphate | cytosol | 6.3.5.5 | carA [MA_RS11135] and carB [MA_RS11130] | -
Carbamoyl-phosphate:L-aspartate carbamoyltransferase | L-Aspartate + Carbamoylphosphate → Phosphate + H+ + N-Carbamoyl-L-aspartate | cytosol | 2.1.3.2 | pyrB [MA_RS23485] or pyrI [MA_RS23480] | -